Organism: Brumicola pallidula DSM 14239 = ACAM 615. Proteins placed by automatic annotation (unreviewed entries).

Sub-pathway: sn-glycerol 3-phosphate from glycerol
Step 1 of 1: glycerol kinase (EC 2.7.1.30). Genes: glpK (GPAL_3609, K6Z2L3), glpK (GPAL_0365, K6ZV80)
  glycerol + ATP = sn-glycerol 3-phosphate + ADP + H(+) [RHEA:21644]

Pathway: glycerol degradation via glycerol kinase pathway (polyol metabolism) in Brumicola pallidula DSM 14239 = ACAM 615.
